Ribosome 50S subunit in Acidithiobacillus ferrooxidans ATCC 23270

Genome GCF_000021485.1 (Other_Proteobacteria); 33 of 33 orthologous groups present.

- RplA, Ribosomal protein L1 (COG0081): AFE_RS01495 (WP_012536081.1, 230 aa)
- RplB, Ribosomal protein L2 (COG0090): AFE_RS01560 (WP_009565434.1, 274 aa)
- RplC, Ribosomal protein L3 (COG0087): AFE_RS01545 (WP_009565431.1, 210 aa)
- RplD, Ribosomal protein L4 (COG0088): AFE_RS01550 (WP_009565432.1, 205 aa)
- RplE, Ribosomal protein L5 (COG0094): AFE_RS01605 (WP_012536090.1, 180 aa)
- RplF, Ribosomal protein L6P/L9E (COG0097): AFE_RS01615 (WP_012536092.1, 174 aa)
- RplI, Ribosomal protein L9 (COG0359): AFE_RS12945 (WP_012537411.1, 148 aa)
- RplJ, Ribosomal protein L10 (COG0244): AFE_RS01500 (WP_009568780.1, 173 aa)
- RplK, Ribosomal protein L11 (COG0080): AFE_RS01490 (WP_012536080.1, 142 aa)
- RplL, Ribosomal protein L7/L12 (COG0222): AFE_RS01505 (WP_009568779.1, 128 aa)
- RplM, Ribosomal protein L13 (COG0102): AFE_RS14100 (WP_009567386.1, 142 aa)
- RplN, Ribosomal protein L14 (COG0093): AFE_RS01595 (WP_012536089.1, 122 aa)
- RplO, Ribosomal protein L15 (COG0200): AFE_RS01635 (WP_012536095.1, 145 aa)
- RplP, Ribosomal protein L16/L10AE (COG0197): AFE_RS01580 (WP_012536088.1, 138 aa)
- RplQ, Ribosomal protein L17 (COG0203): AFE_RS01675 (WP_012536100.1, 124 aa)
- RplR, Ribosomal protein L18 (COG0256): AFE_RS01620 (WP_009569276.1, 117 aa)
- RplS, Ribosomal protein L19 (COG0335): AFE_RS13100 (WP_009564594.1, 114 aa)
- RplT, Ribosomal protein L20 (COG0292): AFE_RS11970 (WP_012537291.1, 119 aa)
- RplU, Ribosomal protein L21 (COG0261): AFE_RS01350 (WP_009565805.1, 103 aa)
- RplV, Ribosomal protein L22 (COG0091): AFE_RS01570 (WP_009565436.1, 111 aa)
- RplW, Ribosomal protein L23 (COG0089): AFE_RS01555 (WP_012536087.1, 97 aa)
- RplX, Ribosomal protein L24 (COG0198): AFE_RS01600 (WP_009569556.1, 106 aa)
- RplY, Ribosomal protein L25 (general stress protein Ctc) (COG1825): AFE_RS09890 (WP_009567014.1, 202 aa)
- RpmA, Ribosomal protein L27 (COG0211): AFE_RS01345 (WP_009565803.1, 86 aa)
- RpmB, Ribosomal protein L28 (COG0227): AFE_RS12250 (WP_009567983.1, 78 aa)
- RpmC, Ribosomal protein L29 (COG0255): AFE_RS01585 (WP_009569559.1, 65 aa)
- RpmD, Ribosomal protein L30/L7E (COG1841): AFE_RS01630 (WP_012536094.1, 61 aa)
- RpmE, Ribosomal protein L31 (COG0254): AFE_RS03110 (WP_012536269.1, 68 aa)
- RpmF, Ribosomal protein L32 (COG0333): AFE_RS08810 (WP_012536832.1, 61 aa)
- RpmG, Ribosomal protein L33 (COG0267): AFE_RS12245 (WP_012537325.1, 51 aa)
- RpmH, Ribosomal protein L34 (COG0230): AFE_RS00165 (WP_009560916.1, 44 aa)
- RpmI, Ribosomal protein L35 (COG0291): AFE_RS11975 (WP_012537292.1, 65 aa)
- RpmJ, Ribosomal protein L36 (COG0257): AFE_RS15435 (WP_009568281.1, 37 aa)
